L-cysteine biosynthesis in Fusarium gaditjirri

Class: Amino-acid biosynthesis. Proteins placed by automatic annotation (unreviewed entries).

Sub-pathway: L-cysteine from L-homocysteine and L-serine
Step 1 of 2: cystathionine beta-synthase (EC 4.2.1.22). Genes: FGADI_7998 (A0A8H4T3S3)
  L-homocysteine + L-serine = L,L-cystathionine + H2O [RHEA:10112]
